A KEGG organism pathway
Organism: Schistosoma mansoni (Eukaryotes > Animals > other Protostomes > Flatworms)
The steps and any description are KEGG's general ones. This genome's genes are matched to them by orthology.

## Interactions and regulation (reference wiring, genes placed by orthology)
  Acetylcholine activates Smp_152540 [CHRM3]/Smp_145540 [CHRM3].
  L-Adrenaline/L-Noradrenaline activates Smp_145520 [ADRA1A].
  Dopamine activates Smp_180140 [DRD1] group (Smp_180140 [DRD1], Smp_043290 [DRD2], Smp_127310 [DRD2], Smp_202470 [DRD1N], Smp_150180 [DRD1N]).
  N-Acetylaspartylglutamate activates Smp_126350 [GRIN1]/Smp_147390 [GRIN2B].
  Acetylcholine activates Smp_101990 [CHRNA1]/Smp_176310 [CHRNA2]/Smp_012000 [CHRNA6].
  Serotonin activates Smp_134820 [HTR1] group (Smp_134820 [HTR1], Smp_149770 [HTR1], Smp_126730 [HTR7], Smp_148210 [HTR7]).
  ATP/UTP/ADP activates Smp_179310 [P2RX4]/Smp_099640 [P2RX4].
  L-Glutamate activates Smp_126350 [GRIN1]/Smp_147390 [GRIN2B].
  L-Aspartate activates Smp_126350 [GRIN1]/Smp_147390 [GRIN2B].
  L-Cysteate activates Smp_126350 [GRIN1]/Smp_147390 [GRIN2B].
  L-Homocysteic acid activates Smp_126350 [GRIN1]/Smp_147390 [GRIN2B].
  Glycine activates Smp_015630 [GLRA3].
  beta-Alanine activates Smp_015630 [GLRA3].
  Taurine activates Smp_015630 [GLRA3].
  Porphyrin activates Smp_102510 [TSPO].
  L-Glutamate/L-Aspartate/L-Cysteate activates Smp_150370 [GRM3].
  Progesterone activates Smp_093700 [PGRMC1_2].
  Progesterone activates Smp_093700 [PGRMC1_2].

## Genes
  Smp_152540: putative g-protein coupled receptor fragment [K04131]
  Smp_145540: putative muscarinic acetylcholine (GAR) receptor [K04131]
  Smp_145520: putative adrenoreceptor [K04135]
  Smp_180140: putative amine GPCR [K04144]
  Smp_043290: putative biogenic amine receptor [K04145]
  Smp_127310: biogenic amine (dopamine) receptor, putative [K04145]
  Smp_202470: uncharacterized protein [K04148]
  Smp_150180: putative amine GPCR [K04148]
  Smp_134820: putative 5-hydroxytryptamine receptor [K04153]
  Smp_149770: putative g-protein coupled receptor fragment [K04153]
  Smp_126730: putative biogenic amine (5HT) receptor [K04163]
  Smp_148210: putative biogenic amine (5HT) receptor [K04163]
  Smp_204020: uncharacterized protein [K04194]
  Smp_008850: putative peptide (FMRFamide/somatostatin)-like receptor [K04194]
  Smp_000900: putative g-protein coupled receptor fragment [K04194]
  Smp_129810: putative rhodopsin-like orphan GPCR [K04194]
  Smp_141880: putative neuropeptide receptor [K05052]
  Smp_072450: putative rhodopsin-like orphan GPCR [K05052]
  Smp_199690: G-protein coupled receptor fragment,putative [K08376]
  Smp_084270: rhodopsin-like orphan GPCR,putative [K04219]
  Smp_167870: rhodopsin-like orphan GPCR,putative [K04235]
  Smp_134350: putative thyrotropin-releasing hormone receptor [K04282]
  Smp_150370: putative metabotropic glutamate receptor 2, 3 (mglur group 2) [K04606]
  Smp_126350: putative glutamate receptor, NMDA [K05208]
  Smp_147390: putative glutamate receptor, NMDA [K05210]
  Smp_101990: putative nachr subunit [K04803]
  Smp_176310: nAChR subunit, putative [K04804]
  Smp_012000: acetylcholine receptor-related [K04808]
  Smp_179310: P2X receptor subunit (AJ703803) [K05218]
  Smp_099640: putative p2x receptor subunit [K05218]
  Smp_015630: putative cys-loop ligand gated ion channel subunit [K05195]
  Smp_102510: putative peripheral-type benzodiazepine receptor [K05770]
  Smp_093700: putative membrane associated progesterone receptor [K17278]

The pathway described above: Neuroactive ligand-receptor interaction - Schistosoma mansoni
KEGG pathway smm04080
Class: Environmental Information Processing > Signaling molecules and interaction
